AMP biosynthesis via de novo pathway in Coccomyxa subellipsoidea C-169

Class: Purine metabolism. Proteins placed by automatic annotation (unreviewed entries).

Sub-pathway: AMP from IMP
Step 1 of 2: adenylosuccinate synthase (EC 6.3.4.4). Genes: PURA (COCSUDRAFT_47829, I0YVA0)
  IMP + L-aspartate + GTP = N(6)-(1,2-dicarboxyethyl)-AMP + GDP + phosphate + 2 H(+) [RHEA:15753]
Step 2 of 2: adenylosuccinate lyase (EC 4.3.2.2). Genes: COCSUDRAFT_43912 (I0YQ06)
  (2S)-2-[5-amino-1-(5-phospho-beta-D-ribosyl)imidazole-4-carboxamido]succinate = 5-amino-1-(5-phospho-beta-D-ribosyl)imidazole-4-carboxamide + fumarate [RHEA:23920]
  N(6)-(1,2-dicarboxyethyl)-AMP = fumarate + AMP [RHEA:16853]
